Organism: Sus scrofa

Inferred computationally, by protein orthology, from the curated human pathway; names of forms and residue numbers follow that pathway's proteins.

Steps (the source gives no order):

1. LTC4S trimer transfers GSH to 13(S),14(S)-epoxy-DHA to form MCTR1
13(S),14(S)-epoxy-DHA + GSH => MCTR1
Location: cytosol
Catalysed by: LTC4S trimer [endoplasmic reticulum membrane], glutathione transferase activity (EC 2.5.1.18)
Where:
  13(S),14(S)-epoxy-DHA = (13S,14S)-epoxy-(4Z,7Z,9E,11E,16Z,19Z)-docosahexaenoate
  GSH = glutathionate(1-)
  MCTR1 = (13R)-S-glutathionyl-(14S)-hydroxy-(4Z,7Z,9E,11E,16Z,19Z)-docosahexaenoate(2-)
  LTC4S trimer = complex of 3 LTC4S
Evidence (PubMed): 26881986, 27791009, 25324525

2. GSTM4 dimer transfers GSH to 13(S),14(S)-epoxy-DHA to form MCTR1
13(S),14(S)-epoxy-DHA + GSH => MCTR1
Location: cytosol
Catalysed by: GSTM4 dimer, glutathione transferase activity (EC 2.5.1.18)
Where:
  GSTM4 dimer = complex of 2 LOC106510200(1-218)
Evidence (PubMed): 26881986, 27791009, 25324525
Follows, from another pathway: ALOX12:Fe2+ dehydrogenates 14(S)-Hp-DHA to 13(S),14(S)-epoxy-DHA

Participating genes (2): LOC106510200, LTC4S

These steps make up the pathway: Biosynthesis of maresin conjugates in tissue regeneration (MCTR)
Reactome R-SSC-9026762; GO: long-chain fatty acid biosynthetic process (GO:0042759)

Parent pathway: Biosynthesis of DHA-derived sulfido conjugates

Evidence (PubMed): 27791009, 28802833